Protein biosynthesis > ribosome biogenesis > small ribosomal subunit (SSU) > SSU proteome > component RPS15a
Sorghum bicolor, MapMan bin assignment (PLAZA 5.0)

Identifier: 17.1.3.1.17
Parent bin: Protein biosynthesis > ribosome biogenesis > small ribosomal subunit (SSU) > SSU proteome

Genes assigned to this bin (3):
- LOC8080429 (40S ribosomal protein S15a-5)
- LOC8079477 (40S ribosomal protein S15a-1)
- LOC110437148 (40S ribosomal protein S15a-1)
